A KEGG organism pathway
Organism: Vagococcus luciliae (Prokaryotes > Bacteria > Bacilli > Vagococcus)
Genes are placed on KEGG's reference pathway by orthology. The organism may not use every step.

## Reaction sequence 1
1. L-Serine <=> O-Acetyl-L-serine. L-Serine + Acetyl-CoA <=> O-Acetyl-L-serine + CoA (R00586, EC 2.3.1.30). Catalysed by serine O-acetyltransferase: G314FT_02680.
2. O-Acetyl-L-serine + Hydrogen sulfide => L-Cysteine. O-Acetyl-L-serine + Hydrogen sulfide <=> L-Cysteine + Acetate (R00897, EC 2.5.1.47). Catalysed by cysteine synthase: cysK (G314FT_02670).

## Reaction sequence 2 (genes listed for only part of it)
1. L-Aspartate => 4-Phospho-L-aspartate. ATP + L-Aspartate <=> ADP + 4-Phospho-L-aspartate (R00480, EC 2.7.2.4). Catalysed by aspartate kinase: lysC (G314FT_07270), yclM (G314FT_16900).
2. 4-Phospho-L-aspartate => L-Aspartate 4-semialdehyde. L-Aspartate 4-semialdehyde + Orthophosphate + NADP+ <=> 4-Phospho-L-aspartate + NADPH + H+ (R02291, EC 1.2.1.11). Catalysed by aspartate-semialdehyde dehydrogenase: asd (G314FT_16910).
3. L-Aspartate 4-semialdehyde <=> L-Homoserine. L-Homoserine + NAD+ <=> L-Aspartate 4-semialdehyde + NADH + H+ (R01773, EC 1.1.1.3). Catalysed by homoserine dehydrogenase: hom (G314FT_16890). Alternatively: L-Homoserine + NADP+ <=> L-Aspartate 4-semialdehyde + NADPH + H+ (R01775, EC 1.1.1.3). Catalysed by homoserine dehydrogenase: hom.
4. L-Homoserine <=> O-Succinyl-L-homoserine. Reaction R01777. No gene is listed for this step.
5. O-Succinyl-L-homoserine => L-Cystathionine. Reaction R03260. No gene is listed for this step.
6. From the product of step 3: L-Homoserine => O-Phospho-L-homoserine. ATP + L-Homoserine <=> ADP + O-Phospho-L-homoserine (R01771, EC 2.7.1.39). Catalysed by homoserine kinase: thrB (G314FT_16870).
7. O-Phospho-L-homoserine => L-Cystathionine. Reaction R13363. No gene is listed for this step.
8. L-Cystathionine => L-Homocysteine. L-Cystathionine + H2O <=> L-Homocysteine + Ammonia + Pyruvate (R01286, EC 4.4.1.13). Catalysed by cysteine-S-conjugate beta-lyase: metC (G314FT_14780).
9. L-Homocysteine => L-Methionine. Reaction R00946 or R04405. No gene is listed for this step.

## Reaction sequence 3 (genes listed for only part of it)
1. L-Methionine => S-Adenosyl-L-methionine. Orthophosphate + Diphosphate + S-Adenosyl-L-methionine <=> ATP + L-Methionine + H2O (R00177, EC 2.5.1.6). Catalysed by S-adenosylmethionine synthetase: metK (G314FT_04610).
2. S-Adenosyl-L-methionine => S-Adenosyl-L-homocysteine. Reaction R10404. No gene is listed for this step.
3. S-Adenosyl-L-homocysteine => S-Ribosyl-L-homocysteine. S-Adenosyl-L-homocysteine + H2O <=> S-Ribosyl-L-homocysteine + Adenine (R00194, EC 3.2.2.9). Catalysed by adenosylhomocysteine nucleosidase: mtnN (G314FT_19090).
4. S-Ribosyl-L-homocysteine => L-Homocysteine. S-Ribosyl-L-homocysteine <=> (S)-4,5-Dihydroxypentane-2,3-dione + L-Homocysteine (R01291, EC 4.4.1.21). Catalysed by S-ribosylhomocysteine lyase: luxS (G314FT_02270).
5. L-Homocysteine => L-Cystathionine. Reaction R10305. No gene is listed for this step.
6. L-Cystathionine <=> L-Cysteine. Reaction R01001. No gene is listed for this step.

## Further reactions
- 5'-Methylthioadenosine => 5-Methylthio-D-ribose. 5'-Methylthioadenosine + H2O <=> Adenine + 5-Methylthio-D-ribose (R01401, EC 3.2.2.9). Catalysed by adenosylhomocysteine nucleosidase: mtnN.
- S-Adenosyl-L-methionine => S-Adenosyl-L-homocysteine. S-Adenosyl-L-methionine + DNA cytosine <=> S-Adenosyl-L-homocysteine + 5-Methylcytosine in DNA (R04858, EC 2.1.1.37). Catalysed by DNA (cytosine-5)-methyltransferase 1: haeIIIM (G314FT_20960).
- 2-Oxobutanoate <=> (S)-2-Aminobutanoate. (S)-2-Aminobutanoate + 2-Oxoglutarate <=> 2-Oxobutanoate + L-Glutamate (R10991, EC 2.6.1.42). Catalysed by branched-chain amino acid aminotransferase: ilvE (G314FT_01480).
- L-Cysteine <=> Pyruvate. L-Cysteine + H2O <=> Hydrogen sulfide + Pyruvate + Ammonia (R00782, EC 4.4.1.13). Catalysed by cysteine-S-conjugate beta-lyase: metC.
- 3-Sulfino-L-alanine <=> L-Alanine + Sulfur dioxide (R00863, EC 4.1.1.12). Catalysed by aspartate 4-decarboxylase: asD (G314FT_15060).
- Mercaptopyruvate => 3-Mercaptolactate. 3-Mercaptolactate + NAD+ <=> Mercaptopyruvate + NADH + H+ (R03104, EC 1.1.1.27). Catalysed by L-lactate dehydrogenase: ldh (G314FT_04170), G314FT_05300.
- L-Cystine => Thiocysteine. L-Cystine + H2O <=> Pyruvate + Ammonia + Thiocysteine (R02408, EC 4.4.1.13). Catalysed by cysteine-S-conjugate beta-lyase: metC.
- L-Serine => Dehydroalanine. L-Serine <=> Dehydroalanine + H2O (R00590, EC 4.3.1.17). Catalysed by L-serine dehydratase: sdhB (G314FT_01190), sdhA (G314FT_01200).
- O-Phospho-L-serine => L-Cysteine. O-Phospho-L-serine + Hydrogen sulfide <=> L-Cysteine + Orthophosphate (R07274, EC 2.5.1.47). Catalysed by cysteine synthase: cysK.

The pathway described above: Cysteine and methionine metabolism - Vagococcus luciliae
KEGG pathway vlc00270
Class: Metabolism > Amino acid metabolism

## Modules complete in this genome
- Cysteine biosynthesis, serine => cysteine (M00021)
